Organism: Cytobacillus depressus. Proteins placed by automatic annotation (unreviewed entries).

Sub-pathway: CO(2) and NH(3) from urea (urease route)
Step 1 of 1: urease (EC 3.5.1.5). Genes: ureA (F7731_20810, A0A6L3V013), ureC (F7731_20800, A0A6L3V086), ureB (F7731_20805, A0A6L3V2C5), ureC (F7731_14000, A0A6L3V496), ureA (F7731_13990, A0A6L3V986), ureB (F7731_13995, A0A6L3VA31)
  urea + 2 H2O + H(+) = hydrogencarbonate + 2 NH4(+) [RHEA:20557]

Pathway: urea degradation (nitrogen metabolism) in Cytobacillus depressus.
